CDP-diacylglycerol degradation in Lichenicoccus roseus

Class: Phospholipid metabolism. Proteins placed by automatic annotation (unreviewed entries).

Sub-pathway: phosphatidate from CDP-diacylglycerol
Step 1 of 1: CDP-diacylglycerol diphosphatase (EC 3.6.1.26). Genes: FE263_00545 (A0A5R9JDR1)
  a CDP-1,2-diacyl-sn-glycerol + H2O = a 1,2-diacyl-sn-glycero-3-phosphate + CMP + 2 H(+) [RHEA:15221]
